# O-Antigen nucleotide sugar biosynthesis - Agromyces soli
KEGG pathway asoi00541
Organism: Agromyces soli (Prokaryotes > Bacteria > Actinomycetota > Agromyces)
Genes are placed on KEGG's reference pathway by orthology. The organism may not use every step.
Class: Metabolism > Glycan biosynthesis and metabolism

UDP-GalNAcA biosynthesis, UDP-GlcNAc => UDP-GalNAcA (module M01036, partly present)
1. UDP-N-acetyl-alpha-D-glucosamine => UDP-N-acetyl-2-amino-2-deoxy-D-glucuronate. UDP-N-acetyl-alpha-D-glucosamine + 2 NAD+ + H2O <=> UDP-N-acetyl-2-amino-2-deoxy-D-glucuronate + 2 NADH + 2 H+ (R00421, EC 1.1.1.136). Catalysed by UDP-N-acetyl-D-glucosamine/UDP-N-acetyl-D-galactosamine dehydrogenase: MTP13_02790.
2. UDP-N-acetyl-2-amino-2-deoxy-D-glucuronate <=> UDP-N-acetyl-D-galactosaminuronic acid. Reaction R08706. No gene is listed for this step.
3. From the substrate of step 1: UDP-N-acetyl-alpha-D-glucosamine => UDP-N-acetyl-D-galactosamine. Reaction R00418. No gene is listed for this step.
4. UDP-N-acetyl-D-galactosamine => UDP-N-acetyl-D-galactosaminuronic acid. UDP-N-acetyl-D-galactosamine + 2 NAD+ + H2O <=> UDP-N-acetyl-D-galactosaminuronic acid + 2 NADH + 2 H+ (R06894, EC 1.1.1.-). Catalysed by UDP-N-acetyl-D-glucosamine/UDP-N-acetyl-D-galactosamine dehydrogenase: MTP13_02790.

Further reactions
* UDP-glucose => UDP-glucuronate. UDP-glucose + H2O + 2 NAD+ <=> UDP-glucuronate + 2 NADH + 2 H+ (R00286, EC 1.1.1.22). Catalysed by UDPglucose 6-dehydrogenase: MTP13_17160.
* N-Acetyl-D-mannosamine 6-phosphate <=> N-Acetylneuraminate 9-phosphate. N-Acetylneuraminate 9-phosphate + Orthophosphate <=> N-Acetyl-D-mannosamine 6-phosphate + Phosphoenolpyruvate + H2O (R04435, EC 2.5.1.56). Catalysed by N-acetylneuraminate synthase: MTP13_09910.
* UDP-2-acetamido-3-amino-2,3-dideoxy-alpha-D-glucuronate => UDP-2,3-diacetamido-2,3-dideoxy-alpha-D-glucuronate. Acetyl-CoA + UDP-2-acetamido-3-amino-2,3-dideoxy-alpha-D-glucuronate <=> CoA + UDP-2,3-diacetamido-2,3-dideoxy-alpha-D-glucuronate (R10100, EC 2.3.1.201). Catalysed by UDP-2-acetamido-3-amino-2,3-dideoxy-glucuronate N-acetyltransferase: MTP13_17260.
* N-Acetyl-D-mannosamine => N-Acetylneuraminate. N-Acetylneuraminate + Orthophosphate <=> N-Acetyl-D-mannosamine + Phosphoenolpyruvate + H2O (R01804, EC 2.5.1.56). Catalysed by N-acetylneuraminate synthase: MTP13_09910.
* UDP-N-acetyl-alpha-D-glucosamine <=> UDP-N-acetyl-D-mannosamine (R00420, EC 5.1.3.14). Catalysed by UDP-N-acetylglucosamine 2-epimerase (non-hydrolysing): wecB (MTP13_17225).
* D-Mannose 1-phosphate <=> GDP-mannose. GTP + D-Mannose 1-phosphate <=> Diphosphate + GDP-mannose (R00885, EC 2.7.7.13). Catalysed by mannose-1-phosphate guanylyltransferase: MTP13_17545.
* D-Glucose 1-phosphate <=> UDP-glucose. UTP + D-Glucose 1-phosphate <=> Diphosphate + UDP-glucose (R00289, EC 2.7.7.9). Catalysed by UTP--glucose-1-phosphate uridylyltransferase: galU (MTP13_10300).
* N-Acetyl-alpha-D-glucosamine 1-phosphate => UDP-N-acetyl-alpha-D-glucosamine. UTP + N-Acetyl-alpha-D-glucosamine 1-phosphate <=> Diphosphate + UDP-N-acetyl-alpha-D-glucosamine (R00416, EC 2.7.7.23). Catalysed by bifunctional UDP-N-acetylglucosamine pyrophosphorylase / glucosamine-1-phosphate N-acetyltransferase: glmU (MTP13_17895).

Other genes on the map
* galE (MTP13_17110): UDP-glucose 4-epimerase GalE [K01784; EC 5.1.3.2]
* glf (MTP13_17285): UDP-galactopyranose mutase [K01854; EC 5.4.99.9]
* manA (MTP13_17125): mannose-6-phosphate isomerase, class I [K01809; EC 5.3.1.8]
* MTP13_17080: phosphomannomutase/phosphoglucomutase [K01840; EC 5.4.2.8]
* MTP13_17490: phospho-sugar mutase [K01840; EC 5.4.2.8]
